EMBL GEMs Bizionia echini DSM 23925, a genome-scale metabolic model of Bizionia echini DSM 23925: subsystems with one or two reactions
The model file names no subsystems; reactions are grouped by the subsystem or pathway that their identifiers have in BiGG, VMH, KEGG or MetaCyc, so a group may be only a fragment of its pathway.

Ubiquinone and other terpenoid-quinone biosynthesis
1. 2 succinyl 6 hydroxy 2 4 cyclohexadiene 1 carboxylate synthase (2S6HCCi), EC 2.2.1.9, 2.5.1.64, 4.1.1.71
   2-Oxoglutarate + H+ + Isochorismate → 2-Succinyl-6-hydroxy-2,4-cyclohexadiene-1-carboxylate + CO2 + Pyruvate  (cytosol)
   Genes: WP_092206957.1

Benzoate degradation
1. 3-oxoadipyl-CoA thiolase (3OXCOAT), EC 2.3.1.174
   CoA + 3-Oxoadipyl-CoA → Acetyl-CoA + Succinyl-CoA  (cytosol)
   Genes: WP_092209402.1

Fatty Acid Degradation
1. Acyl-CoA dehydrogenase (butanoyl-CoA) (ACOAD1), EC 1.3.99.2
   Crotonoyl-CoA + H+ + NADH → Butanoyl-CoA + NAD+  (cytosol)
   Genes: WP_092208024.1 or WP_092209120.1
2. Acyl-CoA dehydrogenase (hexanoyl-CoA) (ACOAD2), EC 1.3.1.44
   H+ + Trans-Hex-2-enoyl-CoA + NADH → Hexanoyl-CoA (n-C6:0CoA) + NAD+  (cytosol)
   Genes: WP_092209120.1

Propanoate metabolism
1. Acetyl-CoA synthase (propionate) (ACS2), EC 6.2.1.17
   ATP + CoA + Propionate (n-C3:0) → AMP + Propanoyl-CoA + Diphosphate  (cytosol)
   Genes: WP_092208498.1
2. Propionyl-CoA carboxylase (PPCOAC), EC 6.4.1.3
   ATP + Bicarbonate + Propanoyl-CoA → ADP + H+ + (S)-Methylmalonyl-CoA + Phosphate  (cytosol)
   Genes: WP_092208532.1 or (WP_092208532.1 and WP_092208534.1)

Nucleotides
1. Adenylate kinase (d form) (ADKd)
   DAMP + DATP ⇌ 2 DADP  (cytosol)
   Genes: WP_092209318.1
2. Sulfate adenylyltransferase (SADT), EC 2.7.7.4
   ATP + H+ + Sulfate → Adenosine 5'-phosphosulfate + Diphosphate  (cytosol)
   Genes: WP_092206170.1 and WP_092206171.1

IMP Biosynthesis
1. Phosphoribosylaminoimidazole carboxylase (AIRCr), EC 4.1.1.21
   5-amino-1-(5-phospho-D-ribosyl)imidazole + CO2 ⇌ 5-amino-1-(5-phospho-D-ribosyl)imidazole-4-carboxylate + H+  (cytosol)
   Genes: WP_092209314.1 and WP_092209316.1

Glycerolipid metabolism
1. Alcohol dehydrogenase  glycerol  NADP (ALCD19y), EC 1.1.1.72
   D-Glyceraldehyde + H+ + NADPH → Glycerol + NADP+  (cytosol)
   Genes: WP_092205952.1
2. D-Glyceraldehyde dehydrogenase (GLYALDDr), EC 1.2.1.3
   D-Glyceraldehyde + H2O + NAD+ → (R)-Glycerate + 2 H+ + NADH  (cytosol)
   Genes: WP_092206523.1

Redox Metabolism
1. Aldehyde dehydrogenase  formaldehyde  NAD (ALDD1), EC 1.2.1.46
   Formaldehyde + H2O + NAD+ → Formate + 2 H+ + NADH  (cytosol)
   Genes: WP_092206523.1 or WP_092207141.1

Tryptophan metabolism
1. Aldehyde dehydrogenase (indole-3-acetaldehyde, NAD) (ALDD20x), EC 1.2.1.3
   H2O + NAD+ + Indole 3 acetaldehyde → 2 H+ + NADH + Indole 3 acetate  (cytosol)
   Genes: WP_092206523.1

Starch metabolism
1. Amylose hydrolysis by alpha-1,4-amylase (AMYLe)
   199 H2O + Amylose (n=300 repeat units, alpha-1,4-glc) → 100 D-Glucose + 100 Maltose  (extracellular space)
   Genes: WP_092205740.1

Phenylalanine, tyrosine and tryptophan biosynthesis
1. Anthranilate synthase 2 (ANS2), EC 4.1.3.27
   Chorismate + Ammonium → Anthranilate + H+ + H2O + Pyruvate  (cytosol)
   Genes: WP_092209999.1 and WP_092210001.1

Sulfur metabolism
1. Adenosine 5'-phosphosulfate reductase; (APSR), EC 1.8.4.10
   Adenosine 5'-phosphosulfate + Reduced thioredoxin → AMP + 2 H+ + Sulfite + Oxidized thioredoxin  (cytosol)
   Genes: WP_092208839.1

Alternate Carbon and Nitrogen source, Amines and Polyamines Metabolism
1. CHOLINE-SULFATASE-RXN (CHOLSH), EC 3.1.6.6
   H2O + Choline sulfate → Choline + H+ + Sulfate  (cytosol)
   Genes: WP_092206679.1

cyanophycin metabolism
1. Cyanophycinase (CYPHYC)
   2 H2O + Cyanophycin (multi-Larginyl-poli [L--aspartic acid]) polimer (n+2) → L-Arginine + L-Aspartate + Cyanophycin (multi-Larginyl-poli [L--aspartic acid]) polimer (n)  (cytosol)
   Genes: WP_092206521.1
2. Cyanophycin sinthetase (CYPHYS)
   L-Arginine + L-Aspartate + 2 ATP + Cyanophycin (multi-Larginyl-poli [L--aspartic acid]) polimer (n) → 2 ADP + 2 H+ + 2 Phosphate + Cyanophycin (multi-Larginyl-poli [L--aspartic acid]) polimer (n+2)  (cytosol)
   Genes: WP_092206522.1

Membrane bioenergetics
1. Menauinol oxidase  72 protons (CYTB_B3)
   4 H+ [cytosol] + 0.5 O2 [cytosol] + Menaquinol 7 [cytosol] → H2O [cytosol] + 4 H+ [extracellular space] + Menaquinone 7 [cytosol]
2. NADH dehydrogenase  Menaquinone 7  no proton (NADH4)
   H+ + NADH + Menaquinone 7 → NAD+ + Menaquinol 7  (cytosol)
   Genes: WP_092208173.1

Purine metabolism
1. Deoxyadenosine kinase (DADNK), EC 2.7.1.76
   ATP + Deoxyadenosine → ADP + DAMP + H+  (cytosol)
   Genes: WP_092206631.1
2. Deoxyguanosine kinase (DGNSK), EC 2.7.1.113, 2.7.1.145, 2.7.1.74
   ATP + Deoxyguanosine → ADP + DGMP + H+  (cytosol)
   Genes: WP_092206596.1

Folate biosynthesis
1. Dihydroneopterin aldolase (DHNPA_1)
   Dihydroneopterin → Glycolaldehyde + 2 Amino 4 hydroxy 6 hydroxymethyl 7 8 dihydropteridine  (cytosol)
   Genes: WP_092206198.1
2. Dihydropteroate synthase (DHPS)
   4-Aminobenzoate + 2 Amino 4 hydroxy 6 hydroxymethyl 7 8 dihydropteridine → Dihydropteroate + H2O  (cytosol)
   Genes: WP_092208982.1

UTP/CTP de novo Synthesis
1. DHORD3, EC 1.3.3.1
   (S)-Dihydroorotate + Menaquinone 6 ⇌ Orotate + Menaquinol 6  (cytosol)
   Genes: WP_092207734.1

Phenylacetyl-CoA pathway
1. 1,2-Dihydroxy-1,2-dihydrophenylacetyl-CoA Hydratase/Isomerase/Ketothiolase complex (DHPACCOAHIT)
   CoA + 2 H2O + 1,2-Dihydroxy-1,2-dihydrophenylacetyl-CoA → (3S)-3-Hydroxyadipyl-CoA + Acetyl-CoA + H+ + H2  (cytosol)
   Genes: WP_092209392.1 and WP_092209402.1 and WP_092209404.1

Riboflavin metabolism
1. GTP cyclohydrolase II (GTPCII)
   GTP + 3 H2O → Formate + 2 H+ + Diphosphate + 2 5 Diamino 6 hydroxy 4 5 phosphoribosylamino pyrimidine  (cytosol)
   Genes: WP_092206907.1
2. Diaminohydroxyphosphoribosylaminopyrimidine deaminase (DHPPDA)
   H+ + H2O + 2 5 Diamino 6 hydroxy 4 5 phosphoribosylamino pyrimidine → 5-Amino-6-(5'-phosphoribosylamino)uracil + Ammonium  (cytosol)
   Genes: WP_092208247.1

Polyprenyl Metabolism
1. Decaprenyl synthase (DPPS), EC 2.5.1.91
   Farnesyl diphosphate + 7 Isopentenyl diphosphate → 7 Diphosphate + All trans Decaprenyl diphosphate  (cytosol)
   Genes: WP_092206582.1
2. Undecaprenyl-diphosphate synthase (UDPDPS)
   Isopentenyl diphosphate + All trans Decaprenyl diphosphate → Diphosphate + Undecaprenyl diphosphate  (cytosol)
   Genes: WP_092206582.1

Fatty Acid Metabolism
1. FAS200
   3 H+ + Malonyl-CoA + 2 NADPH + Octadecanoate (n-C18:0) → CO2 + CoA + H2O + 2 NADP+ + Arachidic acid  (cytosol)

Central Metabolism
1. 3-oxoacid CoA-transferase (Succinyl-CoA: acetoacetate) (OCOAT1), EC 2.8.3.5
   Acetoacetate + Succinyl-CoA → Acetoacetyl-CoA + Succinate  (cytosol)
   Genes: WP_092206111.1 or WP_092206112.1 or (WP_092206111.1 and WP_092206112.1)
2. Fumarate reductase / succinate dehydrogenase (irreversible) (periplasmic, membrane potential dissipating) (FRD2rpp)
   Menaquinone 8 [cytosol] + Succinate [cytosol] + 2 H+ [periplasm] → Fumarate [cytosol] + 2 H+ [cytosol] + Menaquinol 8 [cytosol]
   Genes: WP_092205974.1 and WP_092205975.1 and WP_092205976.1

Glycine, serine and threonine metabolism
1. Glycine-cleavage complex (GCCa), EC 1.4.4.2
   Glycine + H+ + Lipoylprotein → CO2 + S Aminomethyldihydrolipoylprotein  (cytosol)
2. 2-Oxobutanoate dehydrogenase, cytosolic (OBDHc)
   2-Oxobutanoate + CoA + NAD+ → CO2 + NADH + Propanoyl-CoA  (cytosol)

One carbon pool by folate
1. Glycine cleavage complex (GCCb), EC 2.1.2.10
   5,6,7,8-Tetrahydrofolate + S Aminomethyldihydrolipoylprotein → 5,10-Methylenetetrahydrofolate + Ammonium + Dihydrolipolprotein  (cytosol)
   Genes: WP_092207462.1 or (WP_092206551.1 and WP_092207462.1)

DGLU transport
1. D glutamate transport in via proton symport (GLU_Dt2)
   H+ [extracellular space] + D-Glutamate [extracellular space] → D-Glutamate [cytosol] + H+ [cytosol]

Glyoxylate and dicarboxylate metabolism
1. Glyoxylate oxidase (GLXO1)
   Glyoxylate + H2O + NAD+ → 2 H+ + NADH + Oxalate  (cytosol)
   Genes: WP_092206523.1

Glycogen Metabolism
1. Glycogen hydrolysis by samylases (GLYCOe)
   1124 H2O + Glycogen (n=1500 repeat units) (glc alpha 1,4/6 glc) → 750 D-Glucose + 375 Maltose  (extracellular space)
   Genes: WP_092205740.1

Calvin cycle/Pentose phosphate pathway
1. Glyoxalase I; Ni-dependent (GLYOX_1), EC 4.4.1.5
   (R)-S-Lactoylglutathione ⇌ Reduced glutathione + Methylglyoxal  (cytosol)

Glutathione metabolism
1. Glutathione peridoxase (GTHPi), EC 1.11.1.9
   2 Reduced glutathione + Hydrogen peroxide → Oxidized glutathione + 2 H2O  (cytosol)
   Genes: WP_092206847.1
2. 5-Oxoproline amidohydrolase (ATP-hydrolysing) (ir) (OPAH), EC 3.5.2.9
   ATP + 2 H2O + 5-Oxoproline → ADP + L-Glutamate + H+ + Phosphate  (cytosol)

Other Amino Acid Metabolism
1. G glutamyltransferase (GTMLT), EC 2.3.2.2
   L-Alanine + Reduced glutathione → Cys-Gly + 5 L Glutamyl L alanine  (cytosol)
   Genes: WP_092208674.1

Butanoate metabolism
1. HCO3 equilibration reaction (HCO3E), EC 4.2.1.1
   CO2 + H2O ⇌ H+ + Bicarbonate  (cytosol)
   Genes: WP_092206321.1 or WP_092206323.1 or WP_092206326.1 (can also be spontaneous)

Terpenoid backbone biosynthesis
1. Hydroxymethylglutaryl-CoA lyase (HMGL), EC 4.1.3.4
   Hydroxymethylglutaryl CoA → Acetoacetate + Acetyl-CoA  (cytosol)
   Genes: WP_092207740.1

Putative Transporters
1. 3-(3-hydroxyphenyl)propionate transport via proton symport, reversible (HPPPNt2r)
   3-(3-hydroxy-phenyl)propionate [extracellular space] + H+ [extracellular space] ⇌ 3-(3-hydroxy-phenyl)propionate [cytosol] + H+ [cytosol]
   Genes: WP_092208924.1

ICIT transport
1. Isocitrate transport inout via proton symport (ICITt2)
   H+ [extracellular space] + Isocitrate [extracellular space] ⇌ H+ [cytosol] + Isocitrate [cytosol]

Fatty acid elongation
1. B-ketoacyl synthetase (palmitate, n-C16:0) (KAS8), EC 2.3.1.85
   Acetyl-CoA + 20 H+ + 7 Malonyl-CoA + 14 NADPH → 7 CO2 + 8 CoA + 6 H2O + Hexadecanoate (n-C16:0) + 14 NADP+  (cytosol)
   Genes: WP_092206295.1 and WP_092209301.1

Respiratory chain
1. LDH D1 (LDH_D1)
   D-Lactate + Menaquinone 6 → Pyruvate + Menaquinol 6  (cytosol)
   Genes: WP_092207550.1

Starch and sucrose metabolism
1. Alpha glucosidase (MALT), EC 3.2.1.20
   H2O + Maltose → 2 D-Glucose  (cytosol)
   Genes: WP_092205739.1
2. Maltose phosphorylase (MPL), EC 2.4.1.8
   Maltose + Phosphate → D-Glucose + Beta D Glucose 1 phosphate  (cytosol)
   Genes: WP_092205741.1

1 2 Propanediol Catabolism
1. Methylmalonate-semialdehyde dehydrogenase (propanol) (MMSAD2), EC 1.2.1.87
   CoA + NAD+ + Propanal ⇌ H+ + NADH + Propanoyl-CoA  (cytosol)

Other
1. Ammomnium proton dissociation (NH3c)
   H+ + Ammonia ⇌ Ammonium  (cytosol)
   Genes: none (spontaneous)

Biomass and maintenance functions
1. Nucleoside-triphosphatase (ATP) (NTP1), EC 3.6.4.9
   ATP + H2O → ADP + H+ + Phosphate  (cytosol)
   Genes: WP_092206651.1 or WP_092206951.1 or WP_092210046.1
2. ATP maintenance requirement (ATPM), EC 3.6.1.15, 3.6.1.3, 3.6.1.5
   ATP + H2O → ADP + H+ + Phosphate  (cytosol)
   Genes: none (spontaneous)

Nitrite metabolism
1. NTRARz
   Nitrate + Reduced thioredoxin → H2O + Nitrite + Oxidized thioredoxin  (cytosol)
   Genes: WP_092206917.1

Gluconeogenesis
1. Pyruvate dehydrogenase (lipoamide) (PDHa), EC 1.2.4.1
   H+ + Pyruvate + Lipoamide → CO2 + S-Acetyldihydrolipoamide  (cytosol)
   Genes: WP_092208602.1
2. Pyruvate dehydrogenase (dihydrolipoamide) reversible (PDHbr), EC 2.3.1.12
   CoA + S-Acetyldihydrolipoamide ⇌ Acetyl-CoA + Dihydrolipoamide  (cytosol)

Phenylalanine metabolism
1. Phenylacetyl-CoA oxygenase/reductase (PHACOAOR)
   H2 + O2 + Phenylacetyl-CoA → 1,2-Dihydroxy-1,2-dihydrophenylacetyl-CoA  (cytosol)

Respiration
1. Polyphosphate kinase (PPK2r)
   ATP + Diphosphate → ADP + Inorganic triphosphate  (cytosol)
   Genes: WP_092208882.1 or WP_092210124.1
2. Polyphosphate kinase (PPKr)
   ATP + Phosphate → ADP + Diphosphate  (cytosol)
   Genes: WP_092208882.1 or WP_092210124.1

Vitamin B6 metabolism
1. Pyridoxine oxidase (PYDXNO), EC 1.4.3.5
   O2 + Pyridoxine → Hydrogen peroxide + Pyridoxal  (cytosol)
   Genes: WP_092207456.1 or WP_092208640.1

Pyridoxine Metabolism
1. Pyridoxal oxidase (PYDXO), EC 1.4.3.5
   2 Hydrogen peroxide + Pyridoxamine → 2 H2O + Ammonium + 0.5 O2 + Pyridoxal  (cytosol)
   Genes: WP_092208640.1

Glycogen and sucrose metabolism
1. Sucrose phosphate synthase (SPS), EC 2.4.1.14
   D-Fructose 6-phosphate + UDPglucose → H+ + Sucrose 6-phosphate + UDP  (cytosol)
   Genes: WP_092208807.1
2. Sucrose-phosphate phosphatase (SPP), EC 3.1.3.24
   H2O + Sucrose 6-phosphate → Phosphate + Sucrose  (cytosol)
   Genes: WP_092208370.1

Lipopolysaccharide biosynthesis
1. DTDP-4-dehydrorhamnose reductase (TDPDRRr), EC 1.1.1.133
   DTDP-L-rhamnose + NADP+ ⇌ DTDP-4-dehydro-6-deoxy-L-mannose + H+ + NADPH  (cytosol)

Cofactor and Prosthetic Group Metabolism
1. Hydrogen peroxide reductase (thioredoxin) (THIORDXi), EC 1.11.1.16
   Hydrogen peroxide + Reduced thioredoxin → 2 H2O + Oxidized thioredoxin  (cytosol)
   Genes: (WP_092205868.1 and WP_092207011.1) or (WP_092206530.1 and WP_092207011.1)